MapMan bin: RNA processing > RNA modification > tRNA maturation > tRNA methylation > TRM6-TRM61 tRNA adenine-methyltransferase complex > component TRM6
Species: Beta vulgaris subsp. vulgaris
Database: MapMan bin assignment (MapMan store resource 534)
Identifier: 16.2.4.12.1.2
Parent bin: RNA processing > RNA modification > tRNA maturation > tRNA methylation > TRM6-TRM61 tRNA adenine-methyltransferase complex

Genes assigned to this bin (2):
- bv_020390_jmet
- bv6_140810_tmys
